Pathway: Thiamine metabolism - Lysinibacillus capsici
KEGG pathway lcap00730
Organism: Lysinibacillus capsici (Prokaryotes > Bacteria > Bacilli > Lysinibacillus)
Projected from a reference pathway through KEGG orthologs, so not all of it need apply to this organism.
Class: Metabolism > Metabolism of cofactors and vitamins

Thiamine salvage pathway, HMP/HET => TMP (module M00899, complete in this genome):
(1) 5-(2-Hydroxyethyl)-4-methylthiazole => 4-Methyl-5-(2-phosphooxyethyl)thiazole. ATP + 5-(2-Hydroxyethyl)-4-methylthiazole <=> ADP + 4-Methyl-5-(2-phosphooxyethyl)thiazole (R04448, EC 2.7.1.50). Catalysed by hydroxyethylthiazole kinase: thiM (ICJ70_06950).
(2) New starting compound: 4-Amino-5-hydroxymethyl-2-methylpyrimidine => 4-Amino-2-methyl-5-(phosphooxymethyl)pyrimidine. ATP + 4-Amino-5-hydroxymethyl-2-methylpyrimidine <=> ADP + 4-Amino-2-methyl-5-(phosphooxymethyl)pyrimidine (R03471, EC 2.7.1.49). Catalysed by hydroxymethylpyrimidine/phosphomethylpyrimidine kinase: thiD (ICJ70_06945).
(3) 4-Amino-2-methyl-5-(phosphooxymethyl)pyrimidine => 4-Amino-5-hydroxymethyl-2-methylpyrimidine diphosphate. ATP + 4-Amino-2-methyl-5-(phosphooxymethyl)pyrimidine <=> ADP + 4-Amino-5-hydroxymethyl-2-methylpyrimidine diphosphate (R04509, EC 2.7.4.7). Catalysed by hydroxymethylpyrimidine/phosphomethylpyrimidine kinase: thiD.
(4) 4-Amino-5-hydroxymethyl-2-methylpyrimidine diphosphate + 4-Methyl-5-(2-phosphooxyethyl)thiazole => Thiamin monophosphate. 4-Amino-5-hydroxymethyl-2-methylpyrimidine diphosphate + 4-Methyl-5-(2-phosphooxyethyl)thiazole <=> Diphosphate + Thiamin monophosphate (R03223, EC 2.5.1.3). Catalysed by thiamine-phosphate pyrophosphorylase: ICJ70_06940.

Thiamine biosynthesis, archaea, AIR (+ NAD+) => TMP/TPP (module M00896, partly present):
(1) Glycine + NAD+ => ADP-5-ethyl-4-methylthiazole-2-carboxylate. Reaction R12026. No gene is listed for this step.
(2) ADP-5-ethyl-4-methylthiazole-2-carboxylate => 2-(2-Carboxy-4-methylthiazol-5-yl)ethyl phosphate. Reaction R10711. No gene is listed for this step.
(3) New starting compound: Aminoimidazole ribotide => 4-Amino-2-methyl-5-(phosphooxymethyl)pyrimidine. Aminoimidazole ribotide + S-Adenosyl-L-methionine <=> 4-Amino-2-methyl-5-(phosphooxymethyl)pyrimidine + 5'-Deoxyadenosine + L-Methionine + Formate + CO (R03472, EC 4.1.99.17). Catalysed by phosphomethylpyrimidine synthase: thiC (ICJ70_23390).
(4) 4-Amino-2-methyl-5-(phosphooxymethyl)pyrimidine => 4-Amino-5-hydroxymethyl-2-methylpyrimidine diphosphate. Reaction R04509 (thiD), as in step 3 of module M00899.
(5) 4-Amino-5-hydroxymethyl-2-methylpyrimidine diphosphate + 2-(2-Carboxy-4-methylthiazol-5-yl)ethyl phosphate => Thiamin monophosphate. 4-Amino-5-hydroxymethyl-2-methylpyrimidine diphosphate + 2-(2-Carboxy-4-methylthiazol-5-yl)ethyl phosphate <=> Thiamin monophosphate + Diphosphate + CO2 (R10712, EC 2.5.1.3). Catalysed by thiamine-phosphate pyrophosphorylase: ICJ70_06940.
(6) Thiamin monophosphate => Thiamin diphosphate. Reaction R00617. No gene is listed for this step.

Further reactions:
* Adenylyl-[sulfur-carrier protein] => Thiocarboxy-[sulfur-carrier protein]. [Enzyme]-S-sulfanylcysteine + Adenylyl-[sulfur-carrier protein] + Reduced acceptor <=> AMP + Thiocarboxy-[sulfur-carrier protein] + [Enzyme]-cysteine + Acceptor (R07461, EC 2.8.1.4). Catalysed by tRNA uracil 4-sulfurtransferase: thiI (ICJ70_06930).
* Thiamin monophosphate => Thiamine. Thiamin monophosphate + H2O <=> Thiamine + Orthophosphate (R02135, EC 3.1.3.1, 3.1.3.100). Catalysed by alkaline phosphatase: ICJ70_05130; ribosome biogenesis GTPase / thiamine phosphate phosphatase: rsgA (ICJ70_02555), rsgA (ICJ70_19525).
* Thiamine => Thiamin diphosphate. ATP + Thiamine <=> AMP + Thiamin diphosphate (R00619, EC 2.7.6.2). Catalysed by thiamine pyrophosphokinase: ICJ70_19515.
* Thiamin diphosphate => Thiamin monophosphate. Thiamin diphosphate + H2O <=> Thiamin monophosphate + Orthophosphate (R00615, EC 3.6.1.-). Catalysed by ribosome biogenesis GTPase / thiamine phosphate phosphatase: rsgA.
* Thiamin diphosphate => Thiamin triphosphate. Thiamin diphosphate + ADP <=> Thiamin triphosphate + AMP (R11319, EC 2.7.4.3). Catalysed by adenylate kinase: ICJ70_01335.
* D-Glyceraldehyde 3-phosphate + Pyruvate => 1-Deoxy-D-xylulose 5-phosphate. Pyruvate + D-Glyceraldehyde 3-phosphate <=> 1-Deoxy-D-xylulose 5-phosphate + CO2 (R05636, EC 2.2.1.7). Catalysed by 1-deoxy-D-xylulose-5-phosphate synthase: ICJ70_09550.
* [Enzyme]-cysteine + L-Cysteine => [Enzyme]-S-sulfanylcysteine. [Enzyme]-cysteine + L-Cysteine <=> [Enzyme]-S-sulfanylcysteine + L-Alanine (R07460, EC 2.8.1.7). Catalysed by cysteine desulfurase: ICJ70_06250, ICJ70_06925, ICJ70_08280.

Modules complete in this genome:
* Thiamine salvage pathway, HMP/HET => TMP (M00899)
